# Glycerophospholipid metabolism - Gimesia fumaroli
KEGG pathway gfm00564
Organism: Gimesia fumaroli (Prokaryotes > Bacteria > Planctomycetota > Gimesia)
The steps and any description are KEGG's general ones. This genome's genes are matched to them by orthology.
Class: Metabolism > Lipid metabolism

## Phosphatidylcholine (PC) biosynthesis, PE => PC (module M00091, complete in this genome)
1. Phosphatidylethanolamine => Phosphatidyl-N-methylethanolamine. S-Adenosyl-L-methionine + Phosphatidylethanolamine <=> S-Adenosyl-L-homocysteine + Phosphatidyl-N-methylethanolamine (R02056, EC 2.1.1.17). Catalysed by phosphatidylethanolamine/phosphatidyl-N-methylethanolamine N-methyltransferase: Enr17x_31100.
2. Phosphatidyl-N-methylethanolamine => Phosphatidyl-N-dimethylethanolamine. S-Adenosyl-L-methionine + Phosphatidyl-N-methylethanolamine <=> S-Adenosyl-L-homocysteine + Phosphatidyl-N-dimethylethanolamine (R03424, EC 2.1.1.71). Catalysed by phosphatidylethanolamine/phosphatidyl-N-methylethanolamine N-methyltransferase: Enr17x_31100.
3. Phosphatidyl-N-dimethylethanolamine => Phosphatidylcholine. S-Adenosyl-L-methionine + Phosphatidyl-N-dimethylethanolamine <=> S-Adenosyl-L-homocysteine + Phosphatidylcholine (R01320, EC 2.1.1.71). Catalysed by phosphatidylethanolamine/phosphatidyl-N-methylethanolamine N-methyltransferase: Enr17x_31100.

## Phosphatidylethanolamine (PE) biosynthesis, PA => PS => PE (module M00093, complete in this genome)
1. Phosphatidate => CDP-diacylglycerol. CTP + Phosphatidate <=> Diphosphate + CDP-diacylglycerol (R01799, EC 2.7.7.41). Catalysed by phosphatidate cytidylyltransferase: cdsA_1 (Enr17x_44340), cdsA_2 (Enr17x_47350).
2. CDP-diacylglycerol => Phosphatidylserine. CDP-diacylglycerol + L-Serine <=> CMP + Phosphatidylserine (R01800, EC 2.7.8.8). Catalysed by CDP-diacylglycerol---serine O-phosphatidyltransferase: Enr17x_58370.
3. Phosphatidylserine => Phosphatidylethanolamine. Phosphatidylserine <=> Phosphatidylethanolamine + CO2 (R02055, EC 4.1.1.65). Catalysed by phosphatidylserine decarboxylase: Enr17x_58360.

## Further reactions
- 1,2-Diacyl-sn-glycerol => Phosphatidate. ATP + 1,2-Diacyl-sn-glycerol <=> ADP + Phosphatidate (R02240, EC 2.7.1.107). Catalysed by diacylglycerol kinase (ATP): Enr17x_55030.
- 1,2-Diacyl-sn-glycerol => Diacylglycerylhomoserine. 1,2-Diacyl-sn-glycerol + S-Adenosyl-L-methionine <=> Diacylglycerylhomoserine + 5'-Methylthioadenosine (R09072). Catalysed by S-adenosylmethionine-diacylglycerol 3-amino-3-carboxypropyl transferase: Enr17x_27550.
- Diacylglycerylhomoserine => Diacylglyceryl-N,N,N-trimethylhomoserine. Diacylglycerylhomoserine + 3 S-Adenosyl-L-methionine <=> Diacylglyceryl-N,N,N-trimethylhomoserine + 3 S-Adenosyl-L-homocysteine (R09073). Catalysed by S-adenosylmethionine-diacylgycerolhomoserine-N-methlytransferase: ubiE_3 (Enr17x_27560).
- sn-Glycero-3-phosphocholine => sn-Glycerol 3-phosphate + Choline. sn-Glycero-3-phosphocholine + H2O <=> Choline + sn-Glycerol 3-phosphate (R01030, EC 3.1.4.46). Catalysed by glycerophosphoryl diester phosphodiesterase: ugpQ_2 (Enr17x_19330), glpQ1 (Enr17x_46730), ugpQ_3 (Enr17x_54110), ugpQ_1 (Enr17x_01430).
- sn-Glycerol 3-phosphate <=> Glycerone phosphate. sn-Glycerol 3-phosphate + NAD+ <=> Glycerone phosphate + NADH + H+ (R00842, EC 1.1.1.94). Catalysed by glycerol-3-phosphate dehydrogenase (NAD(P)+): gpsA (Enr17x_44090).
- 1-Acyl-sn-glycerol 3-phosphate => Phosphatidate. Phosphatidate + CoA <=> 1-Acyl-sn-glycerol 3-phosphate + Acyl-CoA (R02241, EC 2.3.1.51). Catalysed by 1-acyl-sn-glycerol-3-phosphate acyltransferase: plsC_1 (Enr17x_30500), plsC_2 (Enr17x_41450).
- sn-Glycerol 3-phosphate <=> Glycerone phosphate. sn-Glycerol 3-phosphate + NADP+ <=> Glycerone phosphate + NADPH + H+ (R00844, EC 1.1.1.94). Catalysed by glycerol-3-phosphate dehydrogenase (NAD(P)+): gpsA.
- sn-Glycerol 3-phosphate <=> Glycerone phosphate. sn-Glycerol 3-phosphate + FAD <=> Glycerone phosphate + FADH2 (R00848, EC 1.1.5.3). Catalysed by glycerol-3-phosphate dehydrogenase: glpD (Enr17x_35540).
- sn-Glycerol 3-phosphate => 1-Acyl-sn-glycerol 3-phosphate. Acyl phosphate + sn-Glycerol 3-phosphate <=> 1-Acyl-sn-glycerol 3-phosphate + Orthophosphate (R12241, EC 2.3.1.275). Catalysed by acyl phosphate:glycerol-3-phosphate acyltransferase: plsY (Enr17x_09290).
- sn-Glycero-3-phosphoethanolamine => Ethanolamine + sn-Glycerol 3-phosphate. sn-Glycero-3-phosphoethanolamine + H2O <=> Ethanolamine + sn-Glycerol 3-phosphate (R01470, EC 3.1.4.46). Catalysed by glycerophosphoryl diester phosphodiesterase: ugpQ_2, glpQ1, ugpQ_3, ugpQ_1.
- 2-Acyl-sn-glycero-3-phosphoethanolamine => Phosphatidylethanolamine. Acyl-[acyl-carrier protein] + 2-Acyl-sn-glycero-3-phosphoethanolamine <=> Acyl-carrier protein + Phosphatidylethanolamine (R04864, EC 2.3.1.40). Catalysed by acyl-[acyl-carrier-protein]-phospholipid O-acyltransferase / long-chain-fatty-acid--[acyl-carrier-protein] ligase: aas (Enr17x_15110).
- CDP-diacylglycerol => Phosphatidylglycerophosphate. CDP-diacylglycerol + sn-Glycerol 3-phosphate <=> CMP + Phosphatidylglycerophosphate (R01801, EC 2.7.8.5). Catalysed by CDP-diacylglycerol---glycerol-3-phosphate 3-phosphatidyltransferase: pgsA (Enr17x_29980).
- Phosphatidylglycerophosphate => Phosphatidylglycerol. Phosphatidylglycerophosphate + H2O <=> Phosphatidylglycerol + Orthophosphate (R02029, EC 3.1.3.27). Catalysed by phosphatidylglycerophosphatase A: pgpA (Enr17x_41230).
- Phosphatidylglycerol => Cardiolipin. 2 Phosphatidylglycerol <=> Cardiolipin + Glycerol (R07390, EC 2.7.8.-). Catalysed by cardiolipin synthase A/B: cls_2 (Enr17x_20780), clsA (Enr17x_35340).
- Phosphatidylglycerol => Cardiolipin. Phosphatidylglycerol + Phosphatidylethanolamine <=> Cardiolipin + Ethanolamine (R11062, EC 2.7.8.-). Catalysed by cardiolipin synthase C: cls_1 (Enr17x_08800).

## Modules complete in this genome
- Phosphatidylcholine (PC) biosynthesis, PE => PC (M00091)
- Phosphatidylethanolamine (PE) biosynthesis, PA => PS => PE (M00093)
